# Oxidative phosphorylation - Caenorhabditis briggsae (nematode)
KEGG pathway cbr00190
Organism: Caenorhabditis briggsae (nematode) (Eukaryotes > Animals > other Ecdysozoa > Nematodes)
Derived from the reference map by orthology, which does not show that the pathway is active here.
Class: Metabolism > Energy metabolism

## Reactions
- Succinate + Quinone => Fumarate + Hydroquinone. Quinone + Succinate <=> Hydroquinone + Fumarate (R02164, EC 1.3.5.1). Catalysed by succinate dehydrogenase (ubiquinone) flavoprotein subunit: Cbr-sdha-2 (CBG_12805), Cbr-sdha-1 (CBG_22795); succinate dehydrogenase (ubiquinone) iron-sulfur subunit: Cbr-sdhb-1 (CBG_00872); succinate dehydrogenase (ubiquinone) cytochrome b560 subunit: Cbr-mev-1 (CBG_24607); succinate dehydrogenase (ubiquinone) membrane anchor subunit: Cbr-sdhd-1 (CBG_02978).
- Ubiquinone + NADH + H+ => Ubiquinol + NAD+. Ubiquinone + NADH + H+ + 4 H+ <=> Ubiquinol + NAD+ + 4 H+ (R11945, EC 7.1.1.2). Catalysed by NADH-ubiquinone oxidoreductase chain 1: ND1; NADH-ubiquinone oxidoreductase chain 2: ND2; NADH-ubiquinone oxidoreductase chain 3: ND3; NADH-ubiquinone oxidoreductase chain 4: ND4; NADH-ubiquinone oxidoreductase chain 4L: ND4L; NADH-ubiquinone oxidoreductase chain 5: ND5; NADH-ubiquinone oxidoreductase chain 6: ND6; NADH dehydrogenase (ubiquinone) Fe-S protein 1: Cbr-nuo-5 (CBG_06645); NADH dehydrogenase (ubiquinone) Fe-S protein 2: Cbr-gas-1 (CBG_07730), Cbr-nduf-2.2 (CBG_19683); NADH dehydrogenase (ubiquinone) Fe-S protein 3: Cbr-nuo-2 (CBG_12670), CBG_29118; NADH dehydrogenase (ubiquinone) Fe-S protein 7: Cbr-nduf-7 (CBG_12445); NADH dehydrogenase (ubiquinone) Fe-S protein 8: CBG_24154; NADH dehydrogenase (ubiquinone) flavoprotein 1: Cbr-nuo-1 (CBG_02970); NADH dehydrogenase (ubiquinone) flavoprotein 2: CBG_11518.
- Ubiquinone + Succinate <=> Ubiquinol + Fumarate (R13223, EC 1.3.5.1). Catalysed by succinate dehydrogenase (ubiquinone) flavoprotein subunit: Cbr-sdha-2, Cbr-sdha-1; succinate dehydrogenase (ubiquinone) iron-sulfur subunit: Cbr-sdhb-1.

## Other genes on the map
- Cbr-lpd-5 (CBG_23930): Protein CBR-LPD-5 [K03937]
- Cbr-nduf-5 (CBG_04188): Protein CBR-NDUF-5 [K03938]
- Cbr-nduf-6 (CBG_20477): Protein CBR-NDUF-6 [K03939]
- CBG_18827: Protein CBG18827 [K03946]
- CBG_20020: Protein CBG20020 [K03949]
- Cbr-nuo-3 (CBG_21512): Protein CBR-NUO-3 [K03950]
- CBG_20772: Protein CBG20772 [K03951]
- CBG_09850: Protein CBG09850 [K03952]
- CBG_20301: Protein CBG20301 [K03953]
- Cbr-nuo-4 (CBG_16606): Protein CBR-NUO-4 [K03954]
- CBG_08349: Protein CBG08349 [K03955]
- CBG_13312: Protein CBG13312 [K03955]
- CBG_12806: Protein CBG12806 [K11353]
- CBG_03233: Protein CBG03233 [K03958]
- CBG_03221: Protein CBG03221 [K03959]
- Cbr-nuo-6 (CBG_10781): Protein CBR-NUO-6 [K03960]
- CBG_02478: Protein CBG02478 [K03961]
- CBG_06101: Protein CBG06101 [K03962]
- CBG_11960: Protein CBG11960 [K03963]
- CBG_20679: Protein CBG20679 [K03964]
- CBG_19690: Protein CBG19690 [K03965]
- CBG_02223: Protein CBG02223 [K03966]
- CBG_01548: Protein CBG01548 [K11351]
- CBG_09820: Protein CBG09820 [K03968]
- Cbr-isp-1 (CBG_01551): Protein CBR-ISP-1 [K00411; EC 7.1.1.8]
- CYTB: cytochrome b [K00412]
- Cbr-cyc-1 (CBG_08212): Protein CBR-CYC-1 [K00413]
- Cbr-ucr-2.2 (CBG_07617): Protein CBR-UCR-2.2 [K00415]
- Cbr-ucr-2.1 (CBG_16195): Protein CBR-UCR-2.1 [K00415]
- Cbr-ucr-2.3 (CBG_18586): Protein CBR-UCR-2.3 [K00415]
- CBG_21200: Protein CBG21200 [K00416]
- CBG_23568: Protein CBG23568 [K00417]
- CBG_14786: Protein CBG14786 [K00418]
- CBG_20773: Protein CBG20773 [K00418]
- CBG_25951: Protein CBG25951 [K00419]
- CBG_07915: Protein CBG07915 [K02257; EC 2.5.1.141]
- COX3: cytochrome c oxidase subunit III [K02262]
- COX1: cytochrome c oxidase subunit I [K02256; EC 7.1.1.9]
- COX2: cytochrome c oxidase subunit II [K02261]
- CBG_19770: Protein CBG19770 [K02263]
- Cbr-cco-2 (CBG_15765): Protein CBR-CCO-2 [K02264]
- Cbr-cco-1 (CBG_03796): Protein CBR-CCO-1 [K02265]
- Cbr-tag-174 (CBG_23006): Protein CBR-TAG-174 [K02266]
- CBG_09819: Protein CBG09819 [K02267]
- CBG_01648: Protein CBG01648 [K02268]
- CBG_03801: Protein CBG03801 [K02272]
- CBG_01804: Protein CBG01804 [K02258]
- CBG_02945: Protein CBG02945 [K02259; EC 1.17.99.9]
- CBG_15725: Protein CBG15725 [K02260]
- Cbr-cyc-2.1 (CBG_01744): Protein CBR-CYC-2.1 [K08738]
- Cbr-cyc-2.2 (CBG_08529): Protein CBR-CYC-2.2 [K08738]
- CBG_08717: Protein CBG08717 [K02132]
- Cbr-atp-2 (CBG_21173): Protein CBR-ATP-2 [K02133; EC 7.1.2.2]
- CBG_22500: Protein CBG22500 [K02136]
- CBG_02642: Protein CBG02642 [K02134]
- CBG_02643: Protein CBG02643 [K02134]
- Cbr-hpo-18 (CBG_21867): Protein CBR-HPO-18 [K02135]
- Cbr-atp-3 (CBG_12309): Protein CBR-ATP-3 [K02137]
- ATP6: ATP synthase F0 subunit 6 [K02126]
- Cbr-asb-2 (CBG_14472): Protein CBR-ASB-2 [K02127]
- Cbr-asb-1 (CBG_18031): Protein CBR-ASB-1 [K02127]
- CBG_11706: Protein CBG11706 [K02128]
- Cbr-atp-5 (CBG_23108): Protein CBR-ATP-5 [K02138]
- CBG_23452: Protein CBG23452 [K02129]
- CBG_01005: Protein CBG01005 [K02130]
- Cbr-asg-2 (CBG_10906): Protein CBR-ASG-2 [K02140]
- Cbr-asg-1 (CBG_12341): Protein CBR-ASG-1 [K02140]
- Cbr-vha-13 (CBG_04632): Protein CBR-VHA-13 [K02145; EC 7.1.2.2]
- Cbr-tag-300 (CBG_10811): Protein CBR-TAG-300 [K02147]
- Cbr-vha-12 (CBG_14362): Protein CBR-VHA-12 [K02147]
- Cbr-vha-11 (CBG_16826): Protein CBR-VHA-11 [K02148]
- Cbr-vha-14 (CBG_10070): Protein CBR-VHA-14 [K02149]
- Cbr-vha-8 (CBG_05372): Protein CBR-VHA-8 [K02150]
- Cbr-vha-9 (CBG_00852): Protein CBR-VHA-9 [K02151]
- CBG_23102: Protein CBG23102 [K02151]
- Cbr-vha-10 (CBG_14904): Protein CBR-VHA-10 [K02152]
- Cbr-vha-18 (CBG_11248): Protein CBR-VHA-18 [K02144]
- CBG_14054: Protein CBG14054 [K02144]
- Cbr-vha-15 (CBG_14055): Protein CBR-VHA-15 [K02144]
- Cbr-vha-5 (CBG_01592): Protein CBR-VHA-5 [K02154]
- Cbr-vha-6 (CBG_02894): Protein CBR-VHA-6 [K02154]
- Cbr-vha-7 (CBG_03483): Protein CBR-VHA-7 [K02154]
- Cbr-unc-32 (CBG_06881): Protein CBR-UNC-32 [K02154]
- CBG_10000: Protein CBG10000 [K02155]
- Cbr-vha-1 (CBG_10001): Protein CBR-VHA-1 [K02155]
- Cbr-vha-3 (CBG_16825): Protein CBR-VHA-3 [K02155]
- Cbr-vha-4 (CBG_03298): Protein CBR-VHA-4 [K03661]
- Cbr-vha-16 (CBG_10802): Protein CBR-VHA-16 [K02146]
- Cbr-vha-17 (CBG_21703): Protein CBR-VHA-17 [K02153]
- CBG_15848: Protein CBG15848 [K03662]
- Cbr-vha-19 (CBG_21042): Protein CBR-VHA-19 [K03662]
- CBG_23384: Protein CBG23384 [K11725; EC 3.6.1.1, 3.1.3.-]
- Cbr-pyp-1 (CBG_03439): Protein CBR-PYP-1 [K11726; EC 3.6.1.1]

## Modules complete in this genome
- NADH:ubiquinone oxidoreductase, mitochondria (M00142)
- NADH dehydrogenase (ubiquinone) Fe-S protein/flavoprotein complex, mitochondria (M00143)
- Succinate dehydrogenase (ubiquinone) (M00148)
- Cytochrome bc1 complex respiratory unit (M00151)
- V-type ATPase, eukaryotes (M00160)
